Organism: Mimulus guttatus
Source: MguttatusCyc enzyme list, placed on PMN pathways by enzyme name (computationally predicted pathway/genome database)

Reaction steps:
1. a phytochelatin + glutathione => a phytochelatin + glycine (EC 2.3.2.15)
   enzyme: phytochelatin synthase, encoded by Migut.I00096, Migut.K00563, Migut.I00093, Migut.I00094, Migut.I00092, Migut.I00095, Migut.J01078, Migut.H02412, Migut.N01373, Migut.N02217, Migut.N01829

Genes (11): Migut.I00096, Migut.K00563, Migut.I00093, Migut.I00094, Migut.I00092, Migut.I00095, Migut.J01078, Migut.H02412, Migut.N01373, Migut.N02217, Migut.N01829

This is the pathway phytochelatins biosynthesis

Identifier: PWY-6745
Synonyms: biosynthesis of heavy metal-binding ligands
Pathway class: Detoxification
Evidence in the reference record: computational

Summary (from the reference record of this pathway):
Phytochelatins are oligomers of glutathione that function as metal chelators and are vital for heavy metal detoxification by organisms [PMID 19224399]. They are widely distributed among living organisms including fungi, algae, nematodes and higher plants. Phytochelatins are formed by the action of the enzyme phytochelatin synthase [PMID 21369921]. The enzyme mechanism has been studied in detail and it appears that the substrate is glutathione molecules with blocked thiol groups. Increase in the amount of heavy metals leads to glutathione being blocked, which in turn results in increased phytochelatin synthase activity in the cells [PMID 19067014, 19017114]. In higher plants the phytochelatins are transported to the vacuoles for the sequestering of metal ions away from proteins in the cytosol.
